Organism: Acinetobacter rongchengensis. Proteins placed by automatic annotation (unreviewed entries).

Member: molybdopterin synthase (EC 2.8.1.12). Genes: D7V20_10415 (A0A3A8EVS4), D7V20_04125 (A0A3A8EY87)
  2 [molybdopterin-synthase sulfur-carrier protein]-C-terminal-Gly-aminoethanethioate + cyclic pyranopterin phosphate + H2O = molybdopterin + 2 [molybdopterin-synthase sulfur-carrier protein]-C-terminal Gly-Gly + 2 H(+) [RHEA:26333]
Member: molybdopterin adenylyltransferase (EC 2.7.7.75). Genes: D7V20_04110 (A0A3A8FBQ4)
  molybdopterin + ATP + H(+) = adenylyl-molybdopterin + diphosphate [RHEA:31331]
Member: molybdopterin molybdotransferase (EC 2.10.1.1). Genes: D7V20_04115 (A0A3A8EYZ4), D7V20_10400 (A0A3A8FA25)
  adenylyl-molybdopterin + molybdate = Mo-molybdopterin + AMP + H(+) [RHEA:35047]
Member: GTP 3',8-cyclase (EC 4.1.99.22). Genes: moaA (D7V20_10390, A0A3A8F8M0), moaA (D7V20_04105, A0A3A8FGC4)
  GTP + AH2 + S-adenosyl-L-methionine = (8S)-3',8-cyclo-7,8-dihydroguanosine 5'-triphosphate + 5'-deoxyadenosine + L-methionine + A + H(+) [RHEA:49576]
Member: cyclic pyranopterin monophosphate synthase (EC 4.6.1.17). Genes: moaC (D7V20_04135, A0A3A8F0E4)
  (8S)-3',8-cyclo-7,8-dihydroguanosine 5'-triphosphate = cyclic pyranopterin phosphate + diphosphate [RHEA:49580]
Other members. Genes: D7V20_10395 (A0A3A8ERL8)

Pathway: molybdopterin biosynthesis (cofactor biosynthesis) in Acinetobacter rongchengensis.
